# Protein homeostasis > protein quality control > Hsp60 chaperone system > Hsp60-co-chaperone (Hsp20)

Organism: Pisum sativum
Source: MapMan bin assignment (PLAZA 5.0)

Genes assigned to this bin (2):
- Psat1g135800
- Psat4g019040

Identifier: 19.1.7.2
Parent bin: Protein homeostasis > protein quality control > Hsp60 chaperone system
